2-oxoisovalerate decarboxylation to isobutanoyl-CoA in Minicystis rosea
Subsystem of Minicystis-rosea (paromita98/RECONSTRUCTION-OF-GENOME-SCALE-METABOLIC-MODEL), a genome-scale metabolic model of Minicystis rosea. It holds 21 reactions and 11 genes.

1. pyruvate:NAD+ 2-oxidoreductase (CoA-acetylating), EC 1.8.1.4, 1.6.4.3
   Pyruvate + NAD + CoA => CO2 + NADH + Acetyl-CoA  (cytosol)
   Genes: NZ_CP016211_1_260773_261744 or NZ_CP016211_1_13415728_13414364 or NZ_CP016211_1_261760_263154 or NZ_CP016211_1_9926938_9928335

2. glycine synthase, EC 1.4.4.2
   NAD + Glycine + Tetrahydrofolate => CO2 + NH3 + NADH + 5-10-Methylenetetrahydrofolate  (cytosol)
   Genes: (NZ_CP016211_1_10402094_10403542 and NZ_CP016211_1_8333443_8334771) or NZ_CP016211_1_13415728_13414364 or NZ_CP016211_1_8331425_8332510 or NZ_CP016211_1_9926938_9928335

3. Dihydrolipoamide:NAD+ oxidoreductase, EC 1.8.1.4, 1.6.4.3
   NAD + Dihydrolipoamide <=> H+ + NADH + Lipoamide  (cytosol)
   Genes: NZ_CP016211_1_13415728_13414364 or NZ_CP016211_1_9926938_9928335

4. 3-methyl-2-oxobutanoate:[dihydrolipoyllysine-residue (2-methylpropanoyl)transferase] lipoyllysine 2-oxidoreductase (decarboxylating, acceptor-2-methylpropanoylating), EC 1.2.4.4, 1.2.4.3
   H+ + 3-Methyl-2-oxobutanoate + Lipoamide => CO2 + S-(2-Methylpropionyl)-dihydrolipoamide  (cytosol)
   Genes: NZ_CP016211_1_259446_260399 and (NZ_CP016211_1_260773_261744 or NZ_CP016211_1_3403558_3402611)

5. 2-methylpropanoyl-CoA:enzyme N6-(dihydrolipoyl)lysine S-(2-methylpropanoyl)transferase, EC 2.3.1.168
   Isobutyryl-CoA + Dihydrolipoamide <=> CoA + S-(2-Methylpropionyl)-dihydrolipoamide  (cytosol)
   Genes: NZ_CP016211_1_261751_263157

6. rxn07431, EC 1.2.4.4, 1.2.4.3
   Lipoamide + 2-Methyl-1-hydroxypropyl-TPP <=> TPP + S-(2-Methylpropionyl)-dihydrolipoamide  (cytosol)
   Genes: NZ_CP016211_1_259446_260399 and (NZ_CP016211_1_260773_261744 or NZ_CP016211_1_3403558_3402611)

7. rxn07430, EC 1.2.4.4, 1.2.4.3
   H+ + TPP + 3-Methyl-2-oxobutanoate => CO2 + 2-Methyl-1-hydroxypropyl-TPP  (cytosol)
   Genes: NZ_CP016211_1_259446_260399 and (NZ_CP016211_1_260773_261744 or NZ_CP016211_1_3403558_3402611)

8. rxn07432, EC 1.2.4.4, 1.2.4.3
   H+ + TPP + 4MOP => CO2 + 3-Methyl-1-hydroxybutyl-TPP  (cytosol)
   Genes: NZ_CP016211_1_259446_260399 and (NZ_CP016211_1_260773_261744 or NZ_CP016211_1_3403558_3402611)

9. rxn07433, EC 1.2.4.4, 1.2.4.3
   Lipoamide + 3-Methyl-1-hydroxybutyl-TPP <=> TPP + S-(3-Methylbutanoyl)-dihydrolipoamide-E  (cytosol)
   Genes: NZ_CP016211_1_259446_260399 and (NZ_CP016211_1_260773_261744 or NZ_CP016211_1_3403558_3402611)

10. rxn07434, EC 1.2.4.4, 1.2.4.3
   H+ + TPP + 3MOP => CO2 + 2-Methyl-1-hydroxybutyl-TPP  (cytosol)
   Genes: NZ_CP016211_1_259446_260399 and (NZ_CP016211_1_260773_261744 or NZ_CP016211_1_3403558_3402611)

11. rxn07435, EC 1.2.4.4, 1.2.4.3
   Lipoamide + 2-Methyl-1-hydroxybutyl-TPP <=> TPP + S-(2-Methylbutanoyl)-dihydrolipoamide-E  (cytosol)
   Genes: NZ_CP016211_1_259446_260399 and (NZ_CP016211_1_260773_261744 or NZ_CP016211_1_3403558_3402611)

12. (S)-2-methylbutanoyl-CoA:enzyme N6-(dihydrolipoyl)lysine S-(2-methylbutanoyl)transferase, EC 2.3.1.168
   Dihydrolipoamide + 2-Methylbutyryl-CoA <=> CoA + S-(2-Methylbutanoyl)-dihydrolipoamide-E  (cytosol)
   Genes: NZ_CP016211_1_261751_263157

13. 3-methylbutanoyl-CoA:enzyme N6-(dihydrolipoyl)lysine S-(3-methylbutanoyl)transferase, EC 2.3.1.168
   Isovaleryl-CoA + Dihydrolipoamide <=> CoA + S-(3-Methylbutanoyl)-dihydrolipoamide-E  (cytosol)
   Genes: NZ_CP016211_1_261751_263157

14. 4-methyl-2-oxopentanoate:[dihydrolipoyllysine-residue (2-methylpropanoyl)transferase] lipoyllysine 2-oxidoreductase (decarboxylating, acceptor-2-methylpropanoylating), EC 1.2.4.4, 1.2.4.3
   H+ + 4MOP + Lipoamide => CO2 + S-(3-Methylbutanoyl)-dihydrolipoamide-E  (cytosol)
   Genes: NZ_CP016211_1_259446_260399 and (NZ_CP016211_1_260773_261744 or NZ_CP016211_1_3403558_3402611)

15. (S)-3-Methyl-2-oxopentanoate:[dihydrolipoyllysine-residue (2-methylpropanoyl)transferase] lipoyllysine 2-oxidoreductase (decarboxylating, acceptor-2-methylpropanoylating), EC 1.2.4.4, 1.2.4.3
   H+ + Lipoamide + 3MOP => CO2 + S-(2-Methylbutanoyl)-dihydrolipoamide-E  (cytosol)
   Genes: NZ_CP016211_1_259446_260399 and (NZ_CP016211_1_260773_261744 or NZ_CP016211_1_3403558_3402611)

16. 2-oxoadipate dehydrogenase complex, EC 1.2.4.2
   H+ + NAD + CoA + 2-Oxoadipate => CO2 + NADH + Glutaryl-CoA  (cytosol)
   Genes: NZ_CP016211_1_420341_417498 or NZ_CP016211_1_13415728_13414364 or NZ_CP016211_1_9926938_9928335

17. branched chain alpha-keto acid dehydrogenase E2 subunit (din3), EC 2.3.1.168
   Dihydrolipoamide + 2-Methylbutyryl-CoA <=> CoA + S-(2-Methylbutanoyl)-dihydrolipoamide  (cytosol)
   Genes: NZ_CP016211_1_261751_263157

18. branched chain alpha-keto acid dehydrogenase E2 subunit (din3), EC 2.3.1.168
   Isovaleryl-CoA + Dihydrolipoamide <=> CoA + S-(3-Methylbutanoyl)-dihydrolipoamide  (cytosol)
   Genes: NZ_CP016211_1_261751_263157

19. dihydrolipoylprotein:NAD+ oxidoreductase, EC 1.8.1.4, 1.6.4.3
   NAD + Dihydrolipolprotein <=> H+ + NADH + Lipoylprotein  (cytosol)
   Genes: NZ_CP016211_1_13415728_13414364 or NZ_CP016211_1_9926938_9928335

20. 2-Oxoglutarate dehydrogenase complex, EC 1.2.4.2
   NAD + 2-Oxoglutarate + CoA => CO2 + NADH + Succinyl-CoA  (cytosol)
   Genes: NZ_CP016211_1_420341_417498 or NZ_CP016211_1_13415728_13414364 or NZ_CP016211_1_9926938_9928335

21. enzyme N6-(dihydrolipoyl)lysine:NAD+ oxidoreductase, EC 1.8.1.4, 1.6.4.3
   NAD + Dihydrolipoamide-E <=> H+ + NADH + Enzyme N6-(lipoyl)lysine  (cytosol)
   Genes: NZ_CP016211_1_13415728_13414364 or NZ_CP016211_1_9926938_9928335

Genes: NZ_CP016211_1_260773_261744, NZ_CP016211_1_13415728_13414364, NZ_CP016211_1_261760_263154, NZ_CP016211_1_9926938_9928335, NZ_CP016211_1_10402094_10403542, NZ_CP016211_1_8333443_8334771, NZ_CP016211_1_8331425_8332510, NZ_CP016211_1_259446_260399, NZ_CP016211_1_3403558_3402611, NZ_CP016211_1_420341_417498, NZ_CP016211_1_261751_263157